Valine, leucine and isoleucine biosynthesis in unclassified Oscillospiraceae (metagenomic species pangenome msp_0747)
Subsystem of Gut microbiome atlas model msp_0747, a genome-scale metabolic model of unclassified Oscillospiraceae (metagenomic species pangenome msp_0747). It holds 4 reactions.
The model file names no subsystems; reactions are grouped by the subsystem or pathway that their identifiers have in BiGG, VMH, KEGG or MetaCyc, so a group may be only a fragment of its pathway.

1. rxn00735, EC 1.1.1.85
   NADH + CO2 + 2-Oxobutyrate <=> NAD + D-erythro-3-Methylmalate  (cytosol)

2. 3-Carboxy-3-hydroxy-4-methylpentanoate 3-methyl-2-oxobutanoate-lyase (rxn00902), EC 2.3.3.13, 4.1.3.12
   H2O + Acetyl-CoA + 3-Methyl-2-oxobutanoate => CoA + H+ + 2-Isopropylmalate  (cytosol)

3. 3-Isopropylmalate:NAD+ oxidoreductase (rxn03062), EC 1.1.1.85
   NAD + 3-Isopropylmalate <=> NADH + H+ + 2-isopropyl-3-oxosuccinate  (cytosol)

4. (R)-2,3-Dihydroxy-3-methylpentanoate hydro-lyase (rxn03437), EC 4.2.1.9
   2,3-Dihydroxy-3-methylvalerate => H2O + 3MOP  (cytosol)